Receptor: CHRM3
Organism: Pan troglodytes
Protein name: Muscarinic acetylcholine receptor M3

Ligands in cell-cell communication lists:
1. GZMB: listed by ConnectomeDB2025; inferred from the human pair; PMID 11665980
2. SLURP2: listed by ConnectomeDB2025; inferred from the human pair; PMID 27485575